Organism: Dolichospermum compactum NIES-806. Proteins placed by automatic annotation (unreviewed entries).

Sub-pathway: D-ribose 5-phosphate from D-ribulose 5-phosphate (non-oxidative stage)
Step 1 of 1: ribose-5-phosphate isomerase (EC 5.3.1.6). Genes: rpiA (NIES806_35120, A0A1Z4V6V0)
  aldehydo-D-ribose 5-phosphate = D-ribulose 5-phosphate [RHEA:14657]

Sub-pathway: D-glyceraldehyde 3-phosphate and beta-D-fructose 6-phosphate from D-ribose 5-phosphate and D-xylulose 5-phosphate (non-oxidative stage)
Step 2 of 3: transaldolase (EC 2.2.1.2). Genes: tal (NIES806_11040, A0A1Z4V0E8)
  D-sedoheptulose 7-phosphate + D-glyceraldehyde 3-phosphate = D-erythrose 4-phosphate + beta-D-fructose 6-phosphate [RHEA:17053]

Sub-pathway: D-ribulose 5-phosphate from D-glucose 6-phosphate (oxidative stage)
Step 1 of 3: glucose-6-phosphate dehydrogenase (NADP(+)) (EC 1.1.1.49); glucose-6-phosphate dehydrogenase [NAD(P)(+)] (EC 1.1.1.363). Genes: zwf (NIES806_42900, A0A1Z4V911)
  D-glucose 6-phosphate + NADP(+) = 6-phospho-D-glucono-1,5-lactone + NADPH + H(+) [RHEA:15841]
Step 2 of 3: 6-phosphogluconolactonase (EC 3.1.1.31). Genes: pgl (NIES806_06740, A0A1Z4UZ06)
  6-phospho-D-glucono-1,5-lactone + H2O = 6-phospho-D-gluconate + H(+) [RHEA:12556]
Step 3 of 3: phosphogluconate dehydrogenase (NADP(+)-dependent, decarboxylating) (EC 1.1.1.44). Genes: NIES806_30220 (A0A1Z4V5I4)
  6-phospho-D-gluconate + NADP(+) = D-ribulose 5-phosphate + CO2 + NADPH [RHEA:10116]

Pathway: pentose phosphate pathway (carbohydrate degradation) in Dolichospermum compactum NIES-806.
